Gut microbiome atlas model msp_0124: D-Alanine metabolism
Organism: Candidatus Cibiobacter qucibialis (metagenomic species pangenome msp_0124)
3 reactions.
The model file names no subsystems; reactions are grouped by the subsystem or pathway that their identifiers have in BiGG, VMH, KEGG or MetaCyc, so a group may be only a fragment of its pathway.

- L-Alanine ⇌ D-Alanine in the cytosol. L-Alanine racemase (EC 5.1.1.1), no gene assigned.
- 2-Oxoglutarate + D-Alanine ⇌ Pyruvate + D-Glutamate in the cytosol. D-Alanine:2-oxoglutarate aminotransferase (EC 2.6.1.21), no gene assigned.
- ATP + 2 D-Alanine → ADP + Phosphate + H+ + Ala-Ala in the cytosol. D-AlanineD-Alanine ligase (ADP-forming) (EC 6.3.2.4), no gene assigned.